Pyruvate fermentation in Cellulomonas denverensis

Class: Fermentation. Proteins placed by automatic annotation (unreviewed entries).

Sub-pathway: formate from pyruvate
Step 1 of 1: formate C-acetyltransferase (EC 2.3.1.54). Genes: pflB (HGA03_11770, A0A7X6KWB2)
  formate + acetyl-CoA = pyruvate + CoA [RHEA:11844]
